7,8-dihydroneopterin triphosphate biosynthesis in Anaerobiospirillum thomasii

Class: Cofactor biosynthesis. Proteins placed by automatic annotation (unreviewed entries).

Sub-pathway: 7,8-dihydroneopterin triphosphate from GTP
Step 1 of 1: GTP cyclohydrolase I (EC 3.5.4.16). Genes: folE (NCTC13093_02360, A0A2X0VB06)
  GTP + H2O = 7,8-dihydroneopterin 3'-triphosphate + formate + H(+) [RHEA:17473]
